Tetrahydrobiopterin metabolism in Streptococcus mitis SPAR10
Subsystem of AGORA2 Streptococcus mitis SPAR10, a genome-scale metabolic model of Streptococcus mitis SPAR10, version 2.01. It holds 4 reactions and 3 genes.

- 6,7-dihydrobiopterin + H+ + NADH => NAD+ + 5,6,7,8-tetrahydrobiopterin in the cytosol. 6, 7-Dihydropteridine Reductase (EC 1.5.1.34), encoded by SPAR10_RS06385. MetaNetX MNXR97436.
- GTP + H2O => 7,8-dihydroneopterin 3-triphosphate(4-) + Formate + H+ in the cytosol. GTP Cyclohydrolase I (EC 3.5.4.16), encoded by 1159208.3.657_1.peg. Rhea 17476; KEGG R00424; MetaNetX MNXR100453.
- 7,8-dihydroneopterin 3-triphosphate(4-) => 6-pyruvoyl-5,6,7,8-tetrahydropterin + triphosphate(5-) in the cytosol. 6-Pyruvoyltetrahydropterin Synthase (EC 4.2.3.12), encoded by WP_000464566.1. Rhea 22051; KEGG R04286; MetaNetX MNXR103331.
- 6,7-dihydrobiopterin + H+ + NADPH => NADP+ + 5,6,7,8-tetrahydrobiopterin in the cytosol. NADPH:6, 7-Dihydropteridine Oxidoreductase Ec:1.5.1.34, encoded by SPAR10_RS06385. MetaNetX MNXR105334.